Organism: Colletotrichum fructicola Nara gc5. Proteins placed by automatic annotation (unreviewed entries).

Sub-pathway: (R)-mevalonate from acetyl-CoA
Step 3 of 3: hydroxymethylglutaryl-CoA reductase (NADPH) (EC 1.1.1.34). Genes: HMGR (CGGC5_v012917, A0A7J6ITA5)
  (R)-mevalonate + 2 NADP(+) + CoA = (3S)-3-hydroxy-3-methylglutaryl-CoA + 2 NADPH + 2 H(+) [RHEA:15989]

Pathway: (R)-mevalonate biosynthesis (metabolic intermediate biosynthesis) in Colletotrichum fructicola Nara gc5.
